S-adenosyl-L-methionine biosynthesis in Desulfofundulus australicus DSM 11792

Class: Amino-acid biosynthesis. Proteins placed by automatic annotation (unreviewed entries).

Sub-pathway: S-adenosyl-L-methionine from L-methionine
Step 1 of 1: methionine adenosyltransferase (EC 2.5.1.6). Genes: metK (SAMN02745218_00876, A0A1M4WNJ2)
  L-methionine + ATP + H2O = S-adenosyl-L-methionine + phosphate + diphosphate [RHEA:21080]
